A KEGG organism pathway
Organism: Macaca fascicularis (crab-eating macaque) (Eukaryotes > Animals > Mammals > Primates)
Genes are placed on KEGG's reference pathway by orthology. The organism may not use every step.

[Interactions and regulation (reference wiring, genes placed by orthology)]
- Retinoate/9-cis-Retinoic acid has lost its interaction with the complex of RXRA/RXRB/RXRG + RARB.
- BCL2 inhibits BAX.
- TP53 has lost its interaction with CDKN1A, GADD45B/GADD45A/GADD45G, BAX, BAK1, DDB2 and POLK.
- CYCS group (CYCS, 102117102 [CYC], 102120841 [CYC], 102123704 [CYC], 102125088 [CYC], 102127614 [CYC], 102136392 [CYC], 102141866 [CYC], 107127908 [CYC], 107130218 [CYC]) has lost its interaction with CASP9.
- CASP9 has lost its interaction with CASP3.
- APAF1 has lost its interaction with CASP9.
- E2F1/E2F2/E2F3 dissociates from RB1.
- The complex of MAX + MYC induces expression of the complex of CDK4/CDK6 + CCND1 and CKS2 group (CKS2, CKS1B, 123568000 [CKS1], 123568656 [CKS1]).
- The complex of MAX + MYC inhibits ZBTB17.
- ZBTB17 induces expression of CDKN2B.
- CDKN2B inhibits the complex of CDK4/CDK6 + CCND1.
- The complex of CDK4/CDK6 + CCND1 phosphorylates RB1.
- CKS2 group activates SKP2.
- SKP2 inhibits CDKN1B.
- CDKN1B inhibits the complex of CCNE1/CCNE2 + CDK2.
- The complex of CCNE1/CCNE2 + CDK2 phosphorylates RB1.
- LAMC1 group (LAMC1, LAMB1, LAMA2, LAMA1, FN1, COL4A4, COL4A3, COL4A1, COL4A6, COL4A5, COL4A2, LAMA3, LAMA5, LAMA4, LAMB2, LAMB3, LAMB4, LAMC2, LAMC3) activates the complex of ITGB1 + ITGA2B group (ITGA2B, ITGA2, ITGA3, ITGA6, ITGAV).
- The complex of ITGB1 + ITGA2B group activates PTK2.
- PTK2 activates PIK3CA group (PIK3CA, PIK3CB, PIK3CD, PIK3R1, PIK3R2, PIK3R3).
- PIK3CA group is linked to AKT2/AKT1/AKT3 via Phosphatidylinositol-3,4,5-trisphosphate.
- AKT2/AKT1/AKT3 activates CHUK group (CHUK, IKBKB, IKBKG, 135964355 [IKBKG]) by phosphorylation.
- CHUK group phosphorylates NFKBIA.
- NFKBIA dissociates from NFKB1/RELA.
- NFKB1/RELA induces expression of CCND1, BIRC3 group (BIRC3, BIRC2, XIAP, BIRC7, 102126399 [XIAP]), BCL2L1, TRAF1 group (TRAF1, TRAF2, TRAF3, TRAF6, TRAF4, TRAF5, 135971526 [TRAF4]), PTGS2 and NOS2/102121432 [NOS2].
- PTEN has lost its interaction with Phosphatidylinositol-3,4,5-trisphosphate.

[Genes]
- PIK3CA (102122725): phosphatidylinositol 4,5-bisphosphate 3-kinase catalytic subunit alpha isoform isoform X1 [K00922; EC 2.7.1.153]
- PIK3CB (102142026): phosphatidylinositol 4,5-bisphosphate 3-kinase catalytic subunit beta isoform [K00922; EC 2.7.1.153]
- PIK3CD (102143464): phosphatidylinositol 4,5-bisphosphate 3-kinase catalytic subunit delta isoform isoform X1 [K00922; EC 2.7.1.153]
- PTEN (101867036): phosphatidylinositol 3,4,5-trisphosphate 3-phosphatase and dual-specificity protein phosphatase PTEN [K01110; EC 3.1.3.16, 3.1.3.48, 3.1.3.67]
- FHIT (102118172): bis(5'-adenosyl)-triphosphatase isoform X3 [K01522; EC 3.6.1.29]
- APAF1 (102137473): apoptotic protease-activating factor 1 isoform X1 [K02084]
- CDK4 (101925733): cyclin-dependent kinase 4 [K02089; EC 2.7.11.22]
- CDK6 (102140874): cyclin-dependent kinase 6 [K02091; EC 2.7.11.22]
- BAX (102132255): apoptosis regulator BAX isoform X7 [K02159]
- BCL2 (102138212): apoptosis regulator Bcl-2 [K02161]
- CASP3 (102144182): caspase-3 isoform X1 [K02187; EC 3.4.22.56]
- CDK2 (102139233): cyclin-dependent kinase 2 isoform X1 [K02206; EC 2.7.11.22]
- CKS2 (102128865): cyclin-dependent kinases regulatory subunit 2 [K02219]
- CKS1B (102142394): cyclin-dependent kinases regulatory subunit 1 [K02219]
- 123568000: cyclin-dependent kinases regulatory subunit 1 [K02219]
- 123568656: cyclin-dependent kinases regulatory subunit 1-like [K02219]
- NFKB1 (102138273): nuclear factor NF-kappa-B p105 subunit isoform X3 [K02580]
- PIK3R1 (101866246): phosphatidylinositol 3-kinase regulatory subunit alpha isoform X2 [K02649]
- PIK3R2 (102124804): phosphatidylinositol 3-kinase regulatory subunit beta [K02649]
- PIK3R3 (102137291): phosphatidylinositol 3-kinase regulatory subunit gamma isoform X1 [K02649]
- TRAF1 (102126034): TNF receptor-associated factor 1 [K03172]
- TRAF2 (101925175): TNF receptor-associated factor 2 isoform X4 [K03173; EC 2.3.2.27]
- TRAF3 (102141355): TNF receptor-associated factor 3 isoform X1 [K03174]
- TRAF6 (102128596): TNF receptor-associated factor 6 [K03175; EC 2.3.2.27]
- POLK (101925142): DNA polymerase kappa isoform X1 [K03511; EC 2.7.7.7]
- SKP2 (102114882): S-phase kinase-associated protein 2 isoform X1 [K03875]
- MYC (102127966): myc proto-oncogene protein [K04377]
- CASP9 (102126830): caspase-9 isoform X1 [K04399; EC 3.4.22.62]
- GADD45B (102115080): growth arrest and DNA damage-inducible protein GADD45 beta [K04402]
- GADD45A (102128083): growth arrest and DNA damage-inducible protein GADD45 alpha [K04402]
- GADD45G (102135480): growth arrest and DNA damage-inducible protein GADD45 gamma [K04402]
- TP53 (102135998): cellular tumor antigen P53 [K04451]
- MAX (101866471): protein max isoform X1 [K04453]
- AKT2 (102132744): RAC-beta serine/threonine-protein kinase isoform X1 [K04456; EC 2.7.11.1]
- AKT1 (102142406): RAC-alpha serine/threonine-protein kinase [K04456; EC 2.7.11.1]
- AKT3 (102144461): RAC-gamma serine/threonine-protein kinase isoform X4 [K04456; EC 2.7.11.1]
- CHUK (102115964): inhibitor of nuclear factor kappa-B kinase subunit alpha isoform X1 [K04467; EC 2.7.11.10]
- CCND1 (102135329): G1/S-specific cyclin-D1 [K04503]
- BCL2L1 (102140222): bcl-2-like protein 1 isoform X1 [K04570]
- CDKN2B (101866825): cyclin-dependent kinase 4 inhibitor B [K04685]
- 102126399: LOW QUALITY PROTEIN: baculoviral IAP repeat-containing protein 8 [K04725; EC 2.3.2.27]
- XIAP (102131393): E3 ubiquitin-protein ligase XIAP [K04725; EC 2.3.2.27]
- NFKBIA (101867458): NF-kappa-B inhibitor alpha [K04734]
- RELA (101867324): transcription factor p65 isoform X1 [K04735]
- LAMC1 (102116045): laminin subunit gamma-1 isoform X1 [K05635]
- LAMB1 (102126233): laminin subunit beta-1 isoform X2 [K05636]
- LAMA2 (102145776): laminin subunit alpha-2 isoform X1 [K05637]
- LAMA1 (102146003): laminin subunit alpha-1 isoform X2 [K05637]
- FN1 (102119232): fibronectin isoform X1 [K05717]
- ITGB1 (102144610): integrin beta-1 isoform X3 [K05719]
- PTK2 (101925550): focal adhesion kinase 1 isoform X14 [K05725; EC 2.7.10.2]
- COL4A4 (102118598): collagen alpha-4(IV) chain isoform X7 [K06237]
- COL4A3 (102122146): collagen alpha-3(IV) chain isoform X1 [K06237]
- COL4A1 (102122606): collagen alpha-1(IV) chain [K06237]
- COL4A6 (102125366): collagen alpha-6(IV) chain isoform X1 [K06237]
- COL4A5 (102127262): collagen alpha-5(IV) chain isoform X1 [K06237]
- COL4A2 (102131342): collagen alpha-2(IV) chain [K06237]
- LAMA3 (102120952): laminin subunit alpha-3 isoform X2 [K06240]
- LAMA5 (102128796): laminin subunit alpha-5 isoform X1 [K06240]
- LAMA4 (102132640): laminin subunit alpha-4 isoform X1 [K06241]
- LAMB2 (102135628): laminin subunit beta-2 isoform X1 [K06243]
- LAMB3 (102116149): laminin subunit beta-3 isoform X1 [K06244]
- LAMB4 (102126627): laminin subunit beta-4 isoform X1 [K06245]
- LAMC2 (102116676): laminin subunit gamma-2 [K06246]
- LAMC3 (102147194): laminin subunit gamma-3 isoform X1 [K06247]
- ITGA2B (102119413): integrin alpha-IIb isoform X4 [K06476]
- ITGA2 (102133302): integrin alpha-2 isoform X1 [K06481]
- ITGA3 (102123329): integrin alpha-3 isoform X1 [K06482]
- ITGA6 (101925271): integrin alpha-6 isoform X3 [K06485]
- ITGAV (102116249): integrin alpha-V isoform X1 [K06487]
- RB1 (102145859): retinoblastoma-associated protein isoform X1 [K06618]
- E2F3 (102138138): transcription factor E2F3 isoform X1 [K06620]
- CDKN1B (102117954): cyclin-dependent kinase inhibitor 1B isoform X2 [K06624]
- CDKN1A (102136063): cyclin-dependent kinase inhibitor 1 [K06625]
- CCNE1 (102137714): G1/S-specific cyclin-E1 isoform X1 [K06626]
- CCNE2 (102138564): G1/S-specific cyclin-E2 isoform X3 [K06626]
- IKBKB (102146604): inhibitor of nuclear factor kappa-B kinase subunit beta isoform X1 [K07209; EC 2.7.11.10]
- IKBKG (102115368): NF-kappa-B essential modulator isoform X1 [K07210]
- 135964355: NF-kappa-B essential modulator isoform X1 [K07210]
- RXRA (102133330): retinoic acid receptor RXR-alpha isoform X1 [K08524]
- RXRB (102132522): retinoic acid receptor RXR-beta isoform X1 [K08525]
- RXRG (101864810): retinoic acid receptor RXR-gamma isoform X1 [K08526]
- RARB (102128641): retinoic acid receptor beta isoform X1 [K08528]
- 102117102: cytochrome c [K08738]
- CYCS (102120205): cytochrome c [K08738]
- 102120841: cytochrome c [K08738]
- 102123704: cytochrome c [K08738]
- 102125088: cytochrome c [K08738]
- 102127614: cytochrome c [K08738]
- 102136392: cytochrome c [K08738]
- 102141866: cytochrome c [K08738]
- 107127908: cytochrome c [K08738]
- 107130218: cytochrome c [K08738]
- E2F2 (102128093): transcription factor E2F2 isoform X1 [K09389]
- TRAF4 (102146475): TNF receptor-associated factor 4 isoform X1 [K09848]
- 135971526: TNF receptor-associated factor 4 [K09848]
- TRAF5 (102142772): TNF receptor-associated factor 5 isoform X1 [K09849]
- DDB2 (102124623): DNA damage-binding protein 2 isoform X1 [K10140]
- ZBTB17 (102118903): zinc finger and BTB domain-containing protein 17 isoform X1 [K10500]
- PTGS2 (102143028): prostaglandin G/H synthase 2 [K11987; EC 1.14.99.1]
- 102121432: LOW QUALITY PROTEIN: nitric oxide synthase, inducible [K13241; EC 1.14.13.39]
- NOS2 (135967611): nitric oxide synthase, inducible isoform X1 [K13241; EC 1.14.13.39]
- BAK1 (102142357): bcl-2 homologous antagonist/killer isoform X1 [K14021]
- BIRC3 (102137780): baculoviral IAP repeat-containing protein 3 [K16060]
- BIRC2 (102138168): baculoviral IAP repeat-containing protein 2 isoform X5 [K16060]
- BIRC7 (102121739): baculoviral IAP repeat-containing protein 7 isoform X2 [K16061]
- E2F1 (102146018): transcription factor E2F1 [K17454]

Name of this pathway: Small cell lung cancer - Macaca fascicularis (crab-eating macaque)
KEGG pathway mcf05222
Class: Human Diseases > Cancer: specific types

Lung cancer is a leading cause of cancer death among men and women in industrialized countries. Small cell lung carcinoma (SCLC) is a highly aggressive neoplasm, which accounts for approximately 25% of all lung cancer cases. Molecular mechanisms altered in SCLC include induced expression of oncogene, MYC, and loss of tumorsuppressor genes, such as p53, PTEN, RB, and FHIT. The overexpression of MYC proteins in SCLC is largely a result of gene amplification. Such overexpression leads to more rapid proliferation and loss of terminal differentiation. Mutation or deletion of p53 or PTEN can lead to more rapid proliferation and reduced apoptosis. The retinoblastoma gene RB1 encodes a nuclear phosphoprotein that helps to regulate cell-cycle progression. The fragile histidine triad gene FHIT encodes the enzyme diadenosine triphosphate hydrolase, which is thought to have an indirect role in proapoptosis and cell-cycle control.
